Pathway: Pyruvate metabolism - Comamonas testosteroni TK102
KEGG pathway ctes00620
Organism: Comamonas testosteroni TK102 (Prokaryotes > Bacteria > Betaproteobacteria > Comamonas)
Projected from a reference pathway through KEGG orthologs, so not all of it need apply to this organism.
Only part of this genome's gene assignments is listed here.
Class: Metabolism > Carbohydrate metabolism

Pyruvate oxidation, pyruvate => acetyl-CoA (module M00307, complete in this genome):
1) Pyruvate + Thiamin diphosphate => 2-(alpha-Hydroxyethyl)thiamine diphosphate. Pyruvate + Thiamin diphosphate <=> 2-(alpha-Hydroxyethyl)thiamine diphosphate + CO2 (R00014, EC 1.2.4.1). Catalysed by pyruvate dehydrogenase E1 component: aceE (O987_13685).
2) 2-(alpha-Hydroxyethyl)thiamine diphosphate + Enzyme N6-(lipoyl)lysine <=> [Dihydrolipoyllysine-residue acetyltransferase] S-acetyldihydrolipoyllysine + Thiamin diphosphate (R03270, EC 1.2.4.1). Catalysed by pyruvate dehydrogenase E1 component: aceE.
3) [Dihydrolipoyllysine-residue acetyltransferase] S-acetyldihydrolipoyllysine <=> Acetyl-CoA + Enzyme N6-(dihydrolipoyl)lysine. Acetyl-CoA + Enzyme N6-(dihydrolipoyl)lysine <=> CoA + [Dihydrolipoyllysine-residue acetyltransferase] S-acetyldihydrolipoyllysine (R02569, EC 2.3.1.12). Catalysed by pyruvate dehydrogenase E2 component (dihydrolipoyllysine-residue acetyltransferase): O987_13690.
Alternative to steps 1-3: Pyruvate => Acetyl-CoA. Pyruvate + CoA + NAD+ <=> Acetyl-CoA + CO2 + NADH + H+ (R00209, EC 1.2.1.104). Catalysed by pyruvate dehydrogenase E1 component: aceE; dihydrolipoyl dehydrogenase: O987_13090, O987_13700; pyruvate dehydrogenase E2 component (dihydrolipoyllysine-residue acetyltransferase): O987_13690.
4) Enzyme N6-(dihydrolipoyl)lysine <=> Enzyme N6-(lipoyl)lysine. Enzyme N6-(dihydrolipoyl)lysine + NAD+ <=> Enzyme N6-(lipoyl)lysine + NADH + H+ (R07618, EC 1.8.1.4). Catalysed by dihydrolipoyl dehydrogenase: O987_13090, O987_13700.

CAM (Crassulacean acid metabolism), dark (module M00168, complete in this genome):
1) Phosphoenolpyruvate + CO2 => Oxaloacetate. Orthophosphate + Oxaloacetate <=> H2O + Phosphoenolpyruvate + CO2 (R00345, EC 4.1.1.31). Catalysed by phosphoenolpyruvate carboxylase: O987_20900.
2) Oxaloacetate <=> (S)-Malate. (S)-Malate + NAD+ <=> Oxaloacetate + NADH + H+ (R00342, EC 1.1.1.37). Catalysed by malate dehydrogenase: O987_19985.

Further reactions:
(S)-Malate <=> Pyruvate + CO2. (S)-Malate + NADP+ <=> Pyruvate + CO2 + NADPH + H+ (R00216, EC 1.1.1.40). Catalysed by malate dehydrogenase (oxaloacetate-decarboxylating)(NADP+): O987_28480.
Acetyl phosphate <=> Acetate. ATP + Acetate <=> ADP + Acetyl phosphate (R00315, EC 2.7.2.1). Catalysed by acetate kinase: O987_19010.
Pyruvate <=> Phosphoenolpyruvate. ATP + Pyruvate + H2O <=> AMP + Phosphoenolpyruvate + Orthophosphate (R00199, EC 2.7.9.2). Catalysed by pyruvate, water dikinase: O987_06515.
Phosphoenolpyruvate => Pyruvate. ATP + Pyruvate <=> ADP + Phosphoenolpyruvate (R00200, EC 2.7.1.40). Catalysed by pyruvate kinase: O987_27415.
Acetate <=> Acetyl adenylate. ATP + Acetate <=> Diphosphate + Acetyl adenylate (R00316, EC 6.2.1.1). Catalysed by acetyl-CoA synthetase: O987_08630.
Acetyl adenylate <=> Acetyl-CoA. Acetyl adenylate + CoA <=> AMP + Acetyl-CoA (R00236, EC 6.2.1.1). Catalysed by acetyl-CoA synthetase: O987_08630.
Acetyl-CoA => Acetoacetyl-CoA. 2 Acetyl-CoA <=> CoA + Acetoacetyl-CoA (R00238, EC 2.3.1.9). Catalysed by acetyl-CoA C-acetyltransferase: O987_00130, O987_01095.
Acetyl-CoA => (S)-Malate. (S)-Malate + CoA <=> Acetyl-CoA + H2O + Glyoxylate (R00472, EC 2.3.3.9). Catalysed by malate synthase: O987_27010.
Acetyl-CoA => Malonyl-CoA. ATP + Acetyl-CoA + HCO3- <=> ADP + Orthophosphate + Malonyl-CoA (R00742, EC 6.4.1.2). Catalysed by acetyl-CoA carboxylase, biotin carboxylase subunit: O987_24480; acetyl-CoA carboxylase carboxyl transferase subunit alpha: O987_06600; acetyl-CoA carboxylase carboxyl transferase subunit beta: O987_05540; acetyl-CoA carboxylase biotin carboxyl carrier protein: O987_24485; acetyl-CoA/propionyl-CoA/long-chain acyl-CoA carboxylase, biotin carboxylase, biotin carboxyl carrier protein: O987_03110.
Acetyl-CoA => alpha-Isopropylmalate. alpha-Isopropylmalate + CoA <=> Acetyl-CoA + 3-Methyl-2-oxobutanoic acid + H2O (R01213, EC 2.3.3.13). Catalysed by 2-isopropylmalate synthase: O987_10445, O987_10450, O987_12840.
(R)-Lactate => Pyruvate. (R)-Lactate + 2 Ferricytochrome c <=> Pyruvate + 2 Ferrocytochrome c + 2 H+ (R00197, EC 1.1.2.4). Catalysed by D-lactate dehydrogenase (cytochrome): O987_00250.
Phosphoenolpyruvate => Pyruvate. Nucleoside triphosphate + Pyruvate <=> NDP + Phosphoenolpyruvate (R02320, EC 2.7.1.40). Catalysed by pyruvate kinase: O987_27415.
Oxaloacetate <=> Phosphoenolpyruvate. GTP + Oxaloacetate <=> GDP + Phosphoenolpyruvate + CO2 (R00431, EC 4.1.1.32). Catalysed by phosphoenolpyruvate carboxykinase (GTP): O987_00335.
Oxaloacetate <=> Phosphoenolpyruvate. ITP + Oxaloacetate <=> IDP + Phosphoenolpyruvate + CO2 (R00726, EC 4.1.1.32). Catalysed by phosphoenolpyruvate carboxykinase (GTP): O987_00335.
(S)-Malate <=> Fumarate. (S)-Malate <=> Fumarate + H2O (R01082, EC 4.2.1.2). Catalysed by fumarate hydratase, class I: O987_08560; fumarate hydratase, class II: fumC (O987_08570).
(S)-Malate <=> Oxaloacetate. (S)-Malate + FAD <=> Oxaloacetate + FADH2 (R01257, EC 1.1.5.4). Catalysed by malate dehydrogenase (quinone): O987_21265.
(S)-Lactate => Pyruvate. (S)-Lactate + 2 Ferricytochrome c <=> Pyruvate + 2 Ferrocytochrome c + 2 H+ (R00196, EC 1.1.2.3). Catalysed by L-lactate dehydrogenase (cytochrome): O987_02835, O987_07905.
Acetaldehyde <=> Acetyl-CoA. Acetaldehyde + CoA + NAD+ <=> Acetyl-CoA + NADH + H+ (R00228, EC 1.2.1.10). Catalysed by acetaldehyde dehydrogenase: O987_08270; acetaldehyde/propanal dehydrogenase: O987_07735.
Acetaldehyde <=> Acetate. Acetaldehyde + NAD+ + H2O <=> Acetate + NADH + H+ (R00710, EC 1.2.1.3). Catalysed by aldehyde dehydrogenase (NAD+): O987_00965.
Ethanol <=> Acetaldehyde. Ethanol + NAD+ <=> Acetaldehyde + NADH + H+ (R00754, EC 1.1.1.1). Catalysed by S-(hydroxymethyl)glutathione dehydrogenase / alcohol dehydrogenase: O987_12655, O987_20160; alcohol dehydrogenase, propanol-preferring: O987_25395.
(R)-S-Lactoylglutathione <=> Methylglyoxal. (R)-S-Lactoylglutathione <=> Glutathione + Methylglyoxal (R02530, EC 4.4.1.5). Catalysed by lactoylglutathione lyase: O987_14237, O987_15005.

Other genes on the map:
O987_08800: glyoxylate/hydroxypyruvate/2-ketogluconate reductase [K00090; EC 1.1.1.79, 1.1.1.81, 1.1.1.215]

Modules complete in this genome:
Phosphate acetyltransferase-acetate kinase pathway, acetyl-CoA => acetate (M00579)
CAM (Crassulacean acid metabolism), dark (M00168)
Pyruvate oxidation, pyruvate => acetyl-CoA (M00307)
